Regulon: Potri.003G161000 targets
Species: Populus trichocarpa
Database: PlantRegMap
Method: promoter scan with the factor's binding motif, no further support

Genes with the motif in their promoter (1208):
Potri.001G018300, Potri.001G020400, Potri.001G029600, Potri.001G031900, Potri.001G038600, Potri.001G043700, Potri.001G053200, Potri.001G053800, Potri.001G056800, Potri.001G058800, Potri.001G065100, Potri.001G074400, Potri.001G078600, Potri.001G081300, Potri.001G083700, Potri.001G084100, Potri.001G085000, Potri.001G086500, Potri.001G096700, Potri.001G099100, Potri.001G102400, Potri.001G107600, Potri.001G110200, Potri.001G114300, Potri.001G117700,
Potri.001G117900, Potri.001G120200, Potri.001G125800, Potri.001G128200, Potri.001G129700, Potri.001G133700, Potri.001G135800, Potri.001G135900, Potri.001G137100, Potri.001G140200, Potri.001G140600, Potri.001G141300, Potri.001G146700, Potri.001G154000, Potri.001G157300, Potri.001G161700, Potri.001G163500, Potri.001G174800, Potri.001G180000, Potri.001G184500, Potri.001G184800, Potri.001G190400, Potri.001G199100, Potri.001G202100, Potri.001G203900,
Potri.001G209500, Potri.001G210800, Potri.001G212100, Potri.001G218100, Potri.001G218300, Potri.001G221400, Potri.001G223000, Potri.001G223100, Potri.001G225200, Potri.001G229200, Potri.001G239600, Potri.001G243000, Potri.001G248000, Potri.001G250600, Potri.001G251000, Potri.001G251500, Potri.001G251900, Potri.001G259500, Potri.001G259700, Potri.001G259800, Potri.001G260500, Potri.001G261900, Potri.001G263500, Potri.001G265400, Potri.001G265600,
Potri.001G265800, Potri.001G269500, Potri.001G269600, Potri.001G269700, Potri.001G285700, Potri.001G293100, Potri.001G299000, Potri.001G300900, Potri.001G301700, Potri.001G305500, Potri.001G308400, Potri.001G310600, Potri.001G311200, Potri.001G317100, Potri.001G319900, Potri.001G322600, Potri.001G322800, Potri.001G323400, Potri.001G324300, Potri.001G325700, Potri.001G327600, Potri.001G336700, Potri.001G346900, Potri.001G348600, Potri.001G349300,
Potri.001G352400, Potri.001G354600, Potri.001G358200, Potri.001G358400, Potri.001G359400, Potri.001G362300, Potri.001G365200, Potri.001G371000, Potri.001G371500, Potri.001G374900, Potri.001G377200, Potri.001G384000, Potri.001G390100, Potri.001G394900, Potri.001G398600, Potri.001G399100, Potri.001G400400, Potri.001G406200, Potri.001G408600, Potri.001G409600, Potri.001G410400, Potri.001G410900, Potri.001G418300, Potri.001G423600, Potri.001G424900,
Potri.001G426400, Potri.001G427100, Potri.001G428500, Potri.001G444900, Potri.001G447600, Potri.001G449200, Potri.001G454200, Potri.001G454600, Potri.001G457500, Potri.001G465300, Potri.002G000600, Potri.002G001600, Potri.002G002700, Potri.002G002900, Potri.002G018000, Potri.002G021300, Potri.002G021700, Potri.002G022000, Potri.002G024000, Potri.002G028300, Potri.002G032000, Potri.002G032300, Potri.002G033700, Potri.002G036900, Potri.002G041000,
Potri.002G044100, Potri.002G049800, Potri.002G050100, Potri.002G052700, Potri.002G057700, Potri.002G063800, Potri.002G075200, Potri.002G077100, Potri.002G084300, Potri.002G087700, Potri.002G088200, Potri.002G089000, Potri.002G091600, Potri.002G100500, Potri.002G100700, Potri.002G104300, Potri.002G110100, Potri.002G111200, Potri.002G111900, Potri.002G115400, Potri.002G122000, Potri.002G122500, Potri.002G133300, Potri.002G134300, Potri.002G136500,
Potri.002G140600, Potri.002G142500, Potri.002G161200, Potri.002G164000, Potri.002G170600, Potri.002G173600, Potri.002G176600, Potri.002G177800, Potri.002G183500, Potri.002G188200, Potri.002G188400, Potri.002G188900, Potri.002G189100, Potri.002G190900, Potri.002G192100, Potri.002G193900, Potri.002G194400, Potri.002G194700, Potri.002G195500, Potri.002G197900, Potri.002G198000, Potri.002G198500, Potri.002G202300, Potri.002G203200, Potri.002G204100,
Potri.002G204900, Potri.002G208200, Potri.002G208300, Potri.002G208800, Potri.002G222200, Potri.002G223400, Potri.002G224300, Potri.002G225200, Potri.002G226900, Potri.002G227800, Potri.002G236300, Potri.002G236400, Potri.002G236500, Potri.002G240200, Potri.002G246000, Potri.002G247700, Potri.002G253300, Potri.002G254900, Potri.002G257500, Potri.002G263600, Potri.002G263700, Potri.003G006100, Potri.003G007500, Potri.003G008100, Potri.003G008800,
Potri.003G010300, Potri.003G011500, Potri.003G012300, Potri.003G012400, Potri.003G012600, Potri.003G015700, Potri.003G019700, Potri.003G023500, Potri.003G024100, Potri.003G025800, Potri.003G027400, Potri.003G032100, Potri.003G032300, Potri.003G035000, Potri.003G047000, Potri.003G054300, Potri.003G054600, Potri.003G059300, Potri.003G059400, Potri.003G076800, Potri.003G077000, Potri.003G088400, Potri.003G090000, Potri.003G094100, Potri.003G095600,
Potri.003G096400, Potri.003G099900, Potri.003G106300, Potri.003G111100, Potri.003G114500, Potri.003G120400, Potri.003G124100, Potri.003G125400, Potri.003G125600, Potri.003G129300, Potri.003G133800, Potri.003G134800, Potri.003G140700, Potri.003G141100, Potri.003G146500, Potri.003G146800, Potri.003G149500, Potri.003G156700, Potri.003G157600, Potri.003G159600, Potri.003G162000, Potri.003G162300, Potri.003G166400, Potri.003G173400, Potri.003G175200,
Potri.003G176300, Potri.003G179700, Potri.003G179800, Potri.003G186000, Potri.003G190700, Potri.003G191000, Potri.003G192700, Potri.003G193800, Potri.003G196600, Potri.003G197700, Potri.003G197800, Potri.003G201900, Potri.003G202500, Potri.003G203300, Potri.003G213200, Potri.003G215800, Potri.003G221400, Potri.004G001600, Potri.004G005400, Potri.004G014500, Potri.004G022900, Potri.004G024100, Potri.004G024700, Potri.004G025000, Potri.004G029900,
Potri.004G034000, Potri.004G036500, Potri.004G036700, Potri.004G037700, Potri.004G046100, Potri.004G052000, Potri.004G053700, Potri.004G055800, Potri.004G059500, Potri.004G060600, Potri.004G064400, Potri.004G074100, Potri.004G074200, Potri.004G074700, Potri.004G075100, Potri.004G077100, Potri.004G080800, Potri.004G082600, Potri.004G100100, Potri.004G101300, Potri.004G104800, Potri.004G107200, Potri.004G107400, Potri.004G108500, Potri.004G113700,
Potri.004G115500, Potri.004G121100, Potri.004G122700, Potri.004G133500, Potri.004G136800, Potri.004G138600, Potri.004G142600, Potri.004G147800, Potri.004G149300, Potri.004G150400, Potri.004G151300, Potri.004G152700, Potri.004G153100, Potri.004G153600, Potri.004G157700, Potri.004G178900, Potri.004G179500, Potri.004G182800, Potri.004G185700, Potri.004G187700, Potri.004G187800, Potri.004G188800, Potri.004G189400, Potri.004G194200, Potri.004G194600,
Potri.004G199300, Potri.004G200300, Potri.004G212600, Potri.004G214400, Potri.004G223400, Potri.004G225000, Potri.004G231100, Potri.004G232500, Potri.004G234500, Potri.004G234900, Potri.005G005200, Potri.005G006100, Potri.005G007200, Potri.005G007700, Potri.005G009000, Potri.005G009100, Potri.005G016300, Potri.005G016400, Potri.005G017900, Potri.005G018000, Potri.005G020400, Potri.005G026600, Potri.005G032300, Potri.005G035900, Potri.005G038400,
Potri.005G039300, Potri.005G043700, Potri.005G047300, Potri.005G047400, Potri.005G050500, Potri.005G050600, Potri.005G079500, Potri.005G080100, Potri.005G082700, Potri.005G082900, Potri.005G086200, Potri.005G087800, Potri.005G093000, Potri.005G094600, Potri.005G100600, Potri.005G102100, Potri.005G109200, Potri.005G109800, Potri.005G110000, Potri.005G111000, Potri.005G111100, Potri.005G112200, Potri.005G115900, Potri.005G116200, Potri.005G118700,
Potri.005G121600, Potri.005G128000, Potri.005G132400, Potri.005G133000, Potri.005G133200, Potri.005G133400, Potri.005G134000, Potri.005G135900, Potri.005G139000, Potri.005G139800, Potri.005G146400, Potri.005G148900, Potri.005G150300, Potri.005G151500, Potri.005G153100, Potri.005G153400, Potri.005G153500, Potri.005G157500, Potri.005G165600, Potri.005G170300, Potri.005G170400, Potri.005G179500, Potri.005G180600, Potri.005G185100, Potri.005G190300,
Potri.005G193900, Potri.005G195800, Potri.005G197800, Potri.005G200900, Potri.005G201600, Potri.005G202300, Potri.005G203900, Potri.005G211600, Potri.005G217300, Potri.005G225900, Potri.005G230600, Potri.005G231000, Potri.005G233300, Potri.005G234300, Potri.005G240400, Potri.005G242400, Potri.005G243100, Potri.005G244600, Potri.005G244800, Potri.005G247700, Potri.005G253700, Potri.005G254000, Potri.005G255000, Potri.005G255100, Potri.005G256500,
Potri.005G257000, Potri.005G259100, Potri.006G003000, Potri.006G012400, Potri.006G013400, Potri.006G018500, Potri.006G019700, Potri.006G019900, Potri.006G026500, Potri.006G028300, Potri.006G028900, Potri.006G029200, Potri.006G030600, Potri.006G031000, Potri.006G034500, Potri.006G043600, Potri.006G049700, Potri.006G054100, Potri.006G055300, Potri.006G056100, Potri.006G061300, Potri.006G065300, Potri.006G067800, Potri.006G070800, Potri.006G072400,
Potri.006G084600, Potri.006G084800, Potri.006G085300, Potri.006G094000, Potri.006G100500, Potri.006G100800, Potri.006G103400, Potri.006G124800, Potri.006G126100, Potri.006G129200, Potri.006G133700, Potri.006G141000, Potri.006G144700, Potri.006G148200, Potri.006G156900, Potri.006G161700, Potri.006G162000, Potri.006G162300, Potri.006G162700, Potri.006G164100, Potri.006G168300, Potri.006G177200, Potri.006G190400, Potri.006G200300, Potri.006G205500,
Potri.006G207100, Potri.006G209500, Potri.006G209600, Potri.006G209800, Potri.006G209900, Potri.006G210500, Potri.006G212400, Potri.006G217400, Potri.006G225500, Potri.006G228500, Potri.006G242200, Potri.006G247300, Potri.006G257500, Potri.006G257600, Potri.006G266800, Potri.006G279300, Potri.006G280300, Potri.006G281100, Potri.006G281200, Potri.007G001400, Potri.007G001500, Potri.007G008100, Potri.007G012100, Potri.007G014300, Potri.007G021200,
Potri.007G025300, Potri.007G027100, Potri.007G035000, Potri.007G037900, Potri.007G038900, Potri.007G040300, Potri.007G040700, Potri.007G043200, Potri.007G043800, Potri.007G051000, Potri.007G053300, Potri.007G055500, Potri.007G055700, Potri.007G061000, Potri.007G063400, Potri.007G065700, Potri.007G066100, Potri.007G072800, Potri.007G074800, Potri.007G076600, Potri.007G085300, Potri.007G086500, Potri.007G091500, Potri.007G106900, Potri.007G115600,
Potri.007G117900, Potri.007G118300, Potri.007G128200, Potri.007G129400, Potri.007G147300, Potri.008G002500, Potri.008G005700, Potri.008G008100, Potri.008G009100, Potri.008G018900, Potri.008G024000, Potri.008G025100, Potri.008G028100, Potri.008G028200, Potri.008G028400, Potri.008G033800, Potri.008G035200, Potri.008G035600, Potri.008G047300, Potri.008G049000, Potri.008G050100, Potri.008G053300, Potri.008G057000, Potri.008G057200, Potri.008G066100,
Potri.008G075600, Potri.008G080000, Potri.008G080300, Potri.008G080800, Potri.008G082000, Potri.008G087700, Potri.008G090000, Potri.008G109300, Potri.008G111600, Potri.008G114000, Potri.008G119100, Potri.008G124700, Potri.008G124900, Potri.008G133500, Potri.008G134800, Potri.008G135900, Potri.008G138900, Potri.008G140800, Potri.008G144800, Potri.008G150800, Potri.008G155300, Potri.008G155400, Potri.008G160200, Potri.008G175800, Potri.008G177500,
Potri.008G192200, Potri.008G197000, Potri.008G199200, Potri.008G201100, Potri.008G205000, Potri.008G209000, Potri.008G209100, Potri.008G209200, Potri.008G211800, Potri.008G212600, Potri.008G212800, Potri.008G214700, Potri.008G223100, Potri.008G224300, Potri.008G225700, Potri.009G007200, Potri.009G008800, Potri.009G010100, Potri.009G012700, Potri.009G022200, Potri.009G028000, Potri.009G029400, Potri.009G032800, Potri.009G037600, Potri.009G045100,
Potri.009G051700, Potri.009G053800, Potri.009G055500, Potri.009G062200, Potri.009G070000, Potri.009G074200, Potri.009G077000, Potri.009G079000, Potri.009G088200, Potri.009G093100, Potri.009G096600, Potri.009G117700, Potri.009G119700, Potri.009G125500, Potri.009G138100, Potri.009G140200, Potri.009G140400, Potri.009G143000, Potri.009G153300, Potri.009G155600, Potri.009G156400, Potri.009G158800, Potri.009G167500, Potri.009G167600, Potri.009G169900,
Potri.009G170500, Potri.010G005400, Potri.010G019500, Potri.010G020100, Potri.010G020800, Potri.010G033300, Potri.010G038400, Potri.010G041700, Potri.010G045500, Potri.010G052100, Potri.010G054600, Potri.010G056900, Potri.010G060700, Potri.010G064800, Potri.010G065800, Potri.010G073300, Potri.010G074100, Potri.010G076800, Potri.010G079600, Potri.010G080100, Potri.010G082500, Potri.010G086200, Potri.010G086300, Potri.010G089600, Potri.010G094700,
Potri.010G096500, Potri.010G096900, Potri.010G098500, Potri.010G100800, Potri.010G106400, Potri.010G106500, Potri.010G115100, Potri.010G119500, Potri.010G123200, Potri.010G123900, Potri.010G127100, Potri.010G132400, Potri.010G132800, Potri.010G144300, Potri.010G151000, Potri.010G167200, Potri.010G167700, Potri.010G168200, Potri.010G170500, Potri.010G171100, Potri.010G175500, Potri.010G187400, Potri.010G188600, Potri.010G191900, Potri.010G192900,
Potri.010G194000, Potri.010G195700, Potri.010G197600, Potri.010G202900, Potri.010G203900, Potri.010G205600, Potri.010G207800, Potri.010G211200, Potri.010G213300, Potri.010G213400, Potri.010G217900, Potri.010G218100, Potri.010G219200, Potri.010G223000, Potri.010G228800, Potri.010G233900, Potri.010G239600, Potri.010G240900, Potri.010G241800, Potri.010G242000, Potri.011G001100, Potri.011G003200, Potri.011G004500, Potri.011G004900, Potri.011G005200,
Potri.011G007500, Potri.011G010200, Potri.011G011800, Potri.011G017200, Potri.011G023400, Potri.011G024200, Potri.011G025500, Potri.011G027000, Potri.011G027200, Potri.011G032500, Potri.011G033900, Potri.011G037500, Potri.011G041500, Potri.011G042500, Potri.011G048800, Potri.011G058000, Potri.011G063600, Potri.011G063900, Potri.011G068000, Potri.011G072900, Potri.011G076500, Potri.011G078800, Potri.011G084400, Potri.011G087600, Potri.011G090800,
Potri.011G093400, Potri.011G096200, Potri.011G103000, Potri.011G103100, Potri.011G120000, Potri.011G124600, Potri.011G125700, Potri.011G128300, Potri.011G130100, Potri.011G130400, Potri.011G131000, Potri.011G131100, Potri.011G131200, Potri.011G132100, Potri.011G132300, Potri.011G135200, Potri.011G141200, Potri.011G149400, Potri.011G150400, Potri.011G164200, Potri.011G165100, Potri.011G165700, Potri.011G166200, Potri.011G167600, Potri.012G001500,
Potri.012G005000, Potri.012G006100, Potri.012G011500, Potri.012G011700, Potri.012G021300, Potri.012G026300, Potri.012G028100, Potri.012G029100, Potri.012G030100, Potri.012G030500, Potri.012G033100, Potri.012G036700, Potri.012G048500, Potri.012G048800, Potri.012G049800, Potri.012G050100, Potri.012G050200, Potri.012G052200, Potri.012G055500, Potri.012G065000, Potri.012G067000, Potri.012G068300, Potri.012G070100, Potri.012G071700, Potri.012G078200,
Potri.012G082300, Potri.012G083400, Potri.012G084200, Potri.012G084300, Potri.012G092000, Potri.012G094400, Potri.012G095700, Potri.012G099900, Potri.012G105900, Potri.012G122200, Potri.012G122900, Potri.012G127000, Potri.012G134600, Potri.012G135200, Potri.012G138700, Potri.012G142200, Potri.012G145100, Potri.013G000400, Potri.013G006200, Potri.013G015600, Potri.013G016100, Potri.013G018500, Potri.013G023100, Potri.013G023300, Potri.013G025400,
Potri.013G025800, Potri.013G027700, Potri.013G030600, Potri.013G037600, Potri.013G042200, Potri.013G069700, Potri.013G075900, Potri.013G081400, Potri.013G097700, Potri.013G099100, Potri.013G100300, Potri.013G115100, Potri.013G115900, Potri.013G122100, Potri.013G122800, Potri.013G124700, Potri.013G126000, Potri.013G126300, Potri.013G130700, Potri.013G133400, Potri.013G146300, Potri.013G151700, Potri.013G157300, Potri.013G157600, Potri.014G004700,
Potri.014G005000, Potri.014G006600, Potri.014G009900, Potri.014G010000, Potri.014G011700, Potri.014G013900, Potri.014G015100, Potri.014G030000, Potri.014G031500, Potri.014G032000, Potri.014G032300, Potri.014G032400, Potri.014G032500, Potri.014G036900, Potri.014G040500, Potri.014G045000, Potri.014G047700, Potri.014G049200, Potri.014G051200, Potri.014G051500, Potri.014G054300, Potri.014G055100, Potri.014G061600, Potri.014G062000, Potri.014G062700,
Potri.014G062800, Potri.014G063000, Potri.014G063100, Potri.014G065400, Potri.014G067300, Potri.014G070100, Potri.014G076400, Potri.014G078700, Potri.014G083600, Potri.014G083800, Potri.014G086300, Potri.014G090400, Potri.014G094300, Potri.014G099900, Potri.014G105000, Potri.014G110300, Potri.014G111000, Potri.014G112600, Potri.014G113000, Potri.014G114700, Potri.014G115400, Potri.014G116800, Potri.014G117600, Potri.014G119000, Potri.014G121400,
Potri.014G124400, Potri.014G126200, Potri.014G126500, Potri.014G128300, Potri.014G129200, Potri.014G130000, Potri.014G132100, Potri.014G132400, Potri.014G135300, Potri.014G140700, Potri.014G146500, Potri.014G146700, Potri.014G149300, Potri.014G149800, Potri.014G157800, Potri.014G159200, Potri.014G162300, Potri.014G164800, Potri.014G165300, Potri.014G171200, Potri.014G171900, Potri.014G177000, Potri.014G182600, Potri.014G182900, Potri.014G183000,
Potri.014G183600, Potri.014G183700, Potri.014G184700, Potri.014G185600, Potri.014G185900, Potri.014G194500, Potri.015G000600, Potri.015G002100, Potri.015G004500, Potri.015G012400, Potri.015G014300, Potri.015G014900, Potri.015G015100, Potri.015G015500, Potri.015G016400, Potri.015G017100, Potri.015G021000, Potri.015G021200, Potri.015G027000, Potri.015G027300, Potri.015G028400, Potri.015G029700, Potri.015G036200, Potri.015G037200, Potri.015G037500,
Potri.015G038800, Potri.015G045500, Potri.015G046600, Potri.015G047600, Potri.015G050400, Potri.015G050500, Potri.015G053100, Potri.015G057100, Potri.015G058000, Potri.015G063300, Potri.015G066700, Potri.015G069800, Potri.015G070200, Potri.015G071200, Potri.015G074800, Potri.015G075700, Potri.015G076500, Potri.015G078000, Potri.015G079500, Potri.015G087900, Potri.015G091900, Potri.015G097400, Potri.015G104600, Potri.015G105600, Potri.015G107200,
Potri.015G112300, Potri.015G112400, Potri.015G119300, Potri.015G119500, Potri.015G121100, Potri.015G124800, Potri.015G127900, Potri.015G129300, Potri.015G131100, Potri.015G134100, Potri.015G141900, Potri.015G142900, Potri.015G144200, Potri.016G001600, Potri.016G002200, Potri.016G009400, Potri.016G011900, Potri.016G012000, Potri.016G024500, Potri.016G044000, Potri.016G046500, Potri.016G059400, Potri.016G059600, Potri.016G064300, Potri.016G065800,
Potri.016G071900, Potri.016G075800, Potri.016G076100, Potri.016G088000, Potri.016G089800, Potri.016G092500, Potri.016G095600, Potri.016G096400, Potri.016G099300, Potri.016G100000, Potri.016G106200, Potri.016G107600, Potri.016G107800, Potri.016G123800, Potri.016G127400, Potri.016G129500, Potri.016G131200, Potri.016G135900, Potri.016G143600, Potri.016G143700, Potri.017G000800, Potri.017G006900, Potri.017G010400, Potri.017G023200, Potri.017G024700,
Potri.017G026600, Potri.017G028500, Potri.017G030900, Potri.017G042700, Potri.017G044200, Potri.017G044500, Potri.017G045600, Potri.017G045800, Potri.017G051800, Potri.017G058100, Potri.017G058300, Potri.017G058400, Potri.017G063200, Potri.017G064600, Potri.017G064800, Potri.017G069000, Potri.017G071400, Potri.017G077200, Potri.017G078100, Potri.017G083300, Potri.017G096900, Potri.017G103200, Potri.017G103600, Potri.017G106800, Potri.017G116400,
Potri.017G117900, Potri.017G118800, Potri.017G120900, Potri.017G135200, Potri.017G136600, Potri.017G140100, Potri.017G142200, Potri.017G142500, Potri.017G144000, Potri.017G150900, Potri.017G152100, Potri.018G000500, Potri.018G001000, Potri.018G002200, Potri.018G002500, Potri.018G005900, Potri.018G010900, Potri.018G012700, Potri.018G021700, Potri.018G023200, Potri.018G035500, Potri.018G038400, Potri.018G038700, Potri.018G046600, Potri.018G047800,
Potri.018G048100, Potri.018G053200, Potri.018G054400, Potri.018G059400, Potri.018G060500, Potri.018G062500, Potri.018G062900, Potri.018G063700, Potri.018G064700, Potri.018G066400, Potri.018G071100, Potri.018G075800, Potri.018G082100, Potri.018G084500, Potri.018G087800, Potri.018G093000, Potri.018G095600, Potri.018G098000, Potri.018G105900, Potri.018G113200, Potri.018G118800, Potri.018G119100, Potri.018G119200, Potri.018G119300, Potri.018G121700,
Potri.018G121900, Potri.018G122200, Potri.018G122300, Potri.018G125800, Potri.018G143500, Potri.018G144900, Potri.018G148400, Potri.018G151200, Potri.018G151300, Potri.019G000100, Potri.019G001400, Potri.019G006400, Potri.019G007400, Potri.019G010000, Potri.019G019200, Potri.019G020300, Potri.019G023000, Potri.019G023800, Potri.019G028900, Potri.019G035500, Potri.019G036300, Potri.019G044800, Potri.019G056300, Potri.019G059300, Potri.019G062300,
Potri.019G065200, Potri.019G065500, Potri.019G066900, Potri.019G076200, Potri.019G081700, Potri.019G086300, Potri.019G087800, Potri.019G088700, Potri.019G089400, Potri.019G100600, Potri.019G101200, Potri.019G102200, Potri.019G105200, Potri.019G107100, Potri.019G108800, Potri.019G112700, Potri.019G115400, Potri.019G132200, Potri.019G132800, Potri.T002500, Potri.T002800, Potri.T007600, Potri.T007900, Potri.T009300, Potri.T012700,
Potri.T017100, Potri.T029200, Potri.T031000, Potri.T036100, Potri.T036600, Potri.T037000, Potri.T038200, Potri.T039700, Potri.T039900, Potri.T040300, Potri.T042600, Potri.T043400, Potri.T044000, Potri.T047400, Potri.T048600, Potri.T054900, Potri.T056600, Potri.T057300, Potri.T061500, Potri.T061700, Potri.T063600, Potri.T068300, Potri.T068400, Potri.T069600, Potri.T075500,
Potri.T077400, Potri.T082600, Potri.T087200, Potri.T090600, Potri.T091500, Potri.T101300, Potri.T102300, Potri.T104700, Potri.T106100, Potri.T111200, Potri.T113400, Potri.T115500, Potri.T115700, Potri.T116900, Potri.T125100, Potri.T125400, Potri.T128500, Potri.T129900, Potri.T141100, Potri.T144400, Potri.T146200, Potri.T160800, Potri.T164800, Potri.T164900, Potri.T166500,
Potri.T170000, Potri.T170300, Potri.T172200, Potri.T174700, Potri.T177300, Potri.T178500, Potri.T181200, Potri.T182100
